Multi-process regulation > TOR (Target Of Rapamycin) signalling > TOR kinase substrates
Brachypodium distachyon, MapMan bin assignment (PLAZA 5.0)

Identifier: 27.10.2
Parent bin: Multi-process regulation > TOR (Target Of Rapamycin) signalling
Child terms with annotated genes: Multi-process regulation > TOR (Target Of Rapamycin) signalling > TOR kinase substrates > TOR-dependent ribosomal protein S6 kinase (S6K) (2); Multi-process regulation > TOR (Target Of Rapamycin) signalling > TOR kinase substrates > S6K-dependent protein translation regulator (MRF) (3)

Multi-process regulation > TOR (Target Of Rapamycin) signalling > TOR kinase substrates > TOR-dependent ribosomal protein S6 kinase (S6K) (2):
LOC100827308 LOC100828359

Multi-process regulation > TOR (Target Of Rapamycin) signalling > TOR kinase substrates > S6K-dependent protein translation regulator (MRF) (3):
- LOC100842871 (uncharacterized LOC100842871)
- LOC100841099 (uncharacterized LOC100841099)
- LOC100824453 (programmed cell death protein 4)
